Organism: Magnolia biondii
Source: MapMan bin assignment (PLAZA 5.0)

Component (1):
MBI11_g04280_MAGBIO

GTPase component (1):
MBI06_g17218_MAGBIO

MapMan bin: Protein biosynthesis > mRNA quality control > NGD No-Go Decay > DOM34-HBS1 aberrant mRNA detection complex
Identifier: 17.3.3.1
Parent bin: Protein biosynthesis > mRNA quality control > NGD No-Go Decay
Child terms with annotated genes: Protein biosynthesis > mRNA quality control > NGD No-Go Decay > DOM34-HBS1 aberrant mRNA detection complex > component DOM34/LML1 (1); Protein biosynthesis > mRNA quality control > NGD No-Go Decay > DOM34-HBS1 aberrant mRNA detection complex > GTPase component HBS1/SPL33/SKI7 (1)
